# Protein homeostasis > ubiquitin-proteasome system > 26S proteasome > 19S regulatory particle > ATPase components > regulatory component RPT2

Organism: Trifolium pratense
Source: MapMan bin assignment (PLAZA 5.0)

Genes assigned to this bin (1):
- TPR.G10057

Identifier: 19.2.5.2.1.2
Parent bin: Protein homeostasis > ubiquitin-proteasome system > 26S proteasome > 19S regulatory particle > ATPase components
